L-threonine biosynthesis in Hymenobacter actinosclerus

Class: Amino-acid biosynthesis. Proteins placed by automatic annotation (unreviewed entries).

Sub-pathway: L-threonine from L-aspartate
Step 1 of 5: aspartate kinase (EC 2.7.2.4). Genes: SAMN04487998_1233 (A0A1I0BY13), SAMN04487998_1363 (A0A1I0DE33), SAMN04487998_3321 (A0A1I0IIN4)
  L-aspartate + ATP = 4-phospho-L-aspartate + ADP [RHEA:23776]
Step 2 of 5: aspartate-semialdehyde dehydrogenase (EC 1.2.1.11). Genes: asd (SAMN04487998_0418, A0A1H9ZP46), asd (SAMN04487998_1324, A0A1I0DAE9)
  L-aspartate 4-semialdehyde + phosphate + NADP(+) = 4-phospho-L-aspartate + NADPH + H(+) [RHEA:24284]

Not placed at a step:
Other members. Genes: SAMN04487998_0403 (A0A1H9ZNY6)
